tRNA Charging (SMP0390247)

Organism: [Bacteroides] pectinophilus ATCC 43243
Category: Metabolite Pathway / Metabolic
Propagated by homology from SMP0000820

Description:
This pathway is a compilation of Escherichia coli tRNA charging reactions involving amino acids transported into the cell. The aminoacyl-tRNA synthetase is an enzyme that attaches the appropriate amino acid onto its tRNA by catalyzing the esterification of a specific cognate amino acid or its precursor to one of all its compatible cognate tRNAs to form an aminoacyl-tRNA, which plays an important role in RNA translation. 20 different Aminoacyl-tRNA synthetases can make 20 different types of aa-tRNA for each amino acid according to the genetic code. This process is called "charging" or "loading" the tRNA with amino acid. Ribosome can transfer the amino acid from tRNA to a growing peptide after the tRNA is charged.

Reactions among these elements:
1. Adenosine triphosphate + L-Arginine + tRNA(Arg) => Adenosine monophosphate + Pyrophosphate + L-Arginyl-tRNA(Arg); enzyme: Arginine--tRNA ligase
2. Adenosine triphosphate + L-Lysine + tRNA(Lys) => Adenosine monophosphate + Pyrophosphate + L-Lysyl-tRNA(Lys); enzyme: Lysine--tRNA ligase
3. Adenosine triphosphate + L-Valine + tRNA(Val) => Adenosine monophosphate + Pyrophosphate + L-Valyl-tRNA(Val); enzyme: Valine--tRNA ligase

Proteins:
Amino acid transporter; Arginine--tRNA ligase; Cysteine--tRNA ligase; Glutamate--tRNA ligase; Alanine--tRNA ligase; Serine--tRNA ligase; Valine--tRNA ligase; Isoleucine--tRNA ligase; Aspartate--tRNA(Asp/Asn) ligase; Tyrosine--tRNA ligase; Tryptophan--tRNA ligase; Phenylalanine--tRNA ligase alpha subunit; Histidine--tRNA ligase; Lysine--tRNA ligase; Methionine--tRNA ligase; ABC transporter; Spermidine/putrescine import ATP-binding protein PotA; ABC transporter permease

Genes in the diagram:
BACPEC_02655, BACPEC_02866, gltX, ileS, aspS, metG, BACPEC_00692, BACPEC_02993, BACPEC_02994, BACPEC_01813, potA, BACPEC_01890, BACPEC_03078, BACPEC_02410, BACPEC_01853

Compounds and other labels in the diagram:
ABC Transporter; Adenosine diphosphate; Adenosine monophosphate; Adenosine triphosphate; Amino acid; Glycine; Glycyl-tRNA(Gly); Hydrogen Ion; Isoleucine--tRNA ligase; L-Alanine; L-Alanyl-tRNA(Ala); L-Arginine; L-Arginyl-tRNA(Arg); L-Asparagine; L-Asparaginyl-tRNA(Asn); L-Aspartic acid; L-Aspartyl-tRNA(Asp); L-Cysteine; L-Cysteinyl-tRNA(Cys); L-Glutamic acid; L-Glutamine; L-Glutaminyl-tRNA(Gln); L-Glutamyl-tRNA(Glu); L-Histidine; L-Histidyl-tRNA(His); L-Isoleucine; L-Isoleucyl-tRNA(Ile); L-Leucine; L-Leucyl-tRNA(Leu); L-Lysine; L-Lysyl-tRNA(Lys); L-Methionine; L-methionyl-tRNA(Met); L-Phenylalanine; L-Phenylalanyl-tRNA(Phe); L-Proline; L-Prolyl-tRNA(Pro); L-Serine; L-Seryl-tRNA(Ser); L-Threonine; L-Threonyl-tRNA(Thr); L-Tryptophan; L-Tryptophyl-tRNA(Trp); L-Tyrosine; L-Tyrosyl-tRNA(Tyr); L-Valine; L-Valyl-tRNA(Val); Protein; Pyrophosphate; tRNA(Ala); tRNA(Arg); tRNA(Asn); tRNA(Asp); tRNA(Cys); tRNA(Gln); tRNA(Glu); tRNA(gly); tRNA(His); tRNA(Ile); tRNA(Leu); tRNA(Lys);  tRNA(Met); tRNA(Phe); tRNA(Pro); tRNA(Ser); tRNA(Thr); tRNA(Trp); tRNA(Tyr); tRNA(Val)